A KEGG organism pathway
Organism: Moellerella wisconsensis (Prokaryotes > Bacteria > Enterobacteria > Moellerella)
Projected from a reference pathway through KEGG orthologs, so not all of it need apply to this organism.

[Reactions]
- D-Ornithine <=> 5-Amino-2-oxopentanoic acid. D-Ornithine + 2-Oxo acid <=> 5-Amino-2-oxopentanoic acid + D-Amino acid (R02459, EC 2.6.1.21). Catalysed by D-alanine transaminase: MNY66_09635.
- D-Arginine <=> 5-Guanidino-2-oxopentanoate. D-Arginine + 2-Oxo acid <=> 5-Guanidino-2-oxopentanoate + D-Amino acid (R02924, EC 2.6.1.21). Catalysed by D-alanine transaminase: MNY66_09635.
- L-Arginine <=> D-Arginine (R00567, EC 5.1.1.10). Catalysed by amino-acid racemase: alr (MNY66_00645).
- L-Alanine <=> D-Alanine (R00401, EC 5.1.1.1). Catalysed by alanine racemase: alr (MNY66_08620), alr (MNY66_13745).
- D-Alanine <=> Pyruvate. D-Alanine + 2-Oxoglutarate <=> Pyruvate + D-Glutamate (R01148, EC 2.6.1.21). Catalysed by D-alanine transaminase: MNY66_09635.
- D-Alanine => D-Alanyl-D-alanine. ATP + 2 D-Alanine <=> ADP + Orthophosphate + D-Alanyl-D-alanine (R01150, EC 6.3.2.4). Catalysed by D-alanine-D-alanine ligase: MNY66_11230.
- D-Alanine <=> Pyruvate. D-Amino acid + Pyruvate <=> 2-Oxo acid + D-Alanine (R01344, EC 2.6.1.21). Catalysed by D-alanine transaminase: MNY66_09635.
- L-Glutamine <=> D-Glutamine (R00579, EC 5.1.1.10). Catalysed by amino-acid racemase: alr.
- D-Glutamine => D-Glutamate. D-Glutamine + H2O <=> D-Glutamate + Ammonia (R01579, EC 3.5.1.2). Catalysed by glutaminase: glsB (MNY66_03160).
- D-Glutamate => UDP-N-acetylmuramoyl-L-alanyl-D-glutamate. ATP + UDP-N-acetylmuramoyl-L-alanine + D-Glutamate <=> ADP + Orthophosphate + UDP-N-acetylmuramoyl-L-alanyl-D-glutamate (R02783, EC 6.3.2.9). Catalysed by UDP-N-acetylmuramoylalanine--D-glutamate ligase: murD (MNY66_11250).
- L-Glutamate <=> D-Glutamate (R00260, EC 5.1.1.3). Catalysed by glutamate racemase: murI (MNY66_15245).
- L-Serine <=> D-Serine (R00589, EC 5.1.1.10). Catalysed by amino-acid racemase: alr.
- L-Ornithine <=> D-Ornithine (R00672, EC 5.1.1.10). Catalysed by amino-acid racemase: alr.
- D-Phenylalanine => Phenylpyruvate. D-Phenylalanine + H2O + Quinone <=> Phenylpyruvate + Ammonia + Hydroquinone (R01374, EC 1.4.5.1). Catalysed by D-amino-acid dehydrogenase: MNY66_08625.
- D-Phenylalanine <=> Phenylpyruvate. D-Phenylalanine + 2-Oxoglutarate <=> Phenylpyruvate + D-Glutamate (R01582, EC 2.6.1.21). Catalysed by D-alanine transaminase: MNY66_09635.
- L-Cysteine <=> D-Cysteine (R00903, EC 5.1.1.10). Catalysed by amino-acid racemase: alr.
- LL-2,6-Diaminoheptanedioate <=> meso-2,6-Diaminoheptanedioate (R02735, EC 5.1.1.7). Catalysed by diaminopimelate epimerase: dapF (MNY66_14710).
- meso-2,6-Diaminoheptanedioate => L-Lysine. meso-2,6-Diaminoheptanedioate <=> L-Lysine + CO2 (R00451, EC 4.1.1.20). Catalysed by diaminopimelate decarboxylase: lysA (MNY66_03245).
- L-Lysine <=> D-Lysine (R00460, EC 5.1.1.10). Catalysed by amino-acid racemase: alr.
- D-Lysine => 6-Amino-2-oxohexanoate. D-Lysine + 2-Oxo acid <=> 6-Amino-2-oxohexanoate + D-Amino acid (R02851, EC 2.6.1.21). Catalysed by D-alanine transaminase: MNY66_09635.

The pathway described above: D-Amino acid metabolism - Moellerella wisconsensis
KEGG pathway mwi00470
Class: Metabolism > Metabolism of other amino acids
